Glycerophospholipid metabolism in Kribbella kalugense

Class: Membrane lipid metabolism. Proteins placed by automatic annotation (unreviewed entries).

Member: glycerol-3-phosphate dehydrogenase [NAD(P)(+)] (EC 1.1.1.94); glycerol-3-phosphate dehydrogenase (NAD(+)) (EC 1.1.1.8). Genes: gpsA (EV650_7926, A0A4R7ZDX4)
  sn-glycerol 3-phosphate + NAD(+) = dihydroxyacetone phosphate + NADH + H(+) [RHEA:11092]
  sn-glycerol 3-phosphate + NADP(+) = dihydroxyacetone phosphate + NADPH + H(+) [RHEA:11096]
